Protoheme biosynthesis in Clonorchis sinensis

Class: Porphyrin-containing compound metabolism. Proteins placed by automatic annotation (unreviewed entries).

Sub-pathway: protoheme from protoporphyrin-IX
Step 1 of 1: protoporphyrin ferrochelatase (EC 4.98.1.1). Genes: CLF_101603 (G7Y647)
  heme b + 2 H(+) = protoporphyrin IX + Fe(2+) [RHEA:22584]
